Organism: Citrullus lanatus

Inferred computationally, by protein orthology, from the curated rice pathway; names of forms and residue numbers follow that pathway's proteins.

Steps in order:

Step 1. Methionine adenosyltransferase
Reaction: L-Met + ATP + H2O -> AdoMet + Pi + PPi
Takes place in: cytosol
Catalysed by: S-adenosylmethionine synthetases, methionine adenosyltransferase activity (EC 2.5.1.6)
Where:
  L-Met = L-methionine zwitterion
  AdoMet = S-adenosyl-L-methionine zwitterion
  S-adenosylmethionine synthetases = any of Homologues of S-adenosylmethionine synthetase (LOC_OS05G04510.1), Cla018320
  Homologues of S-adenosylmethionine synthetase (LOC_OS05G04510.1) = any of Cla017324, Cla015190
Follows, from another pathway: 5-methyltetrahydropteroyltriglutamate--homocysteine S-methyltransferase
Next: step 2

Step 2. 1-aminocyclopropane-1-carboxylate synthase
Reaction: AdoMet -> 5'-methylthioadenosine + 1-aminocyclopropane-1-carboxylate
Takes place in: cytosol
Catalysed by: aminocyclopropane carboxylate synthetase, 1-aminocyclopropane-1-carboxylate synthase activity (EC 4.4.1.14)
Where:
  5'-methylthioadenosine = 5'-S-methyl-5'-thioadenosine
  1-aminocyclopropane-1-carboxylate = 1-aminocyclopropanecarboxylic acid
  aminocyclopropane carboxylate synthetase = any of Homologues of aminocyclopropane carboxylate synthase (LOC_OS04G48850.1), Cla011230, Homologues of aminocyclopropane carboxylase synthase (LOC_OS03G51740.1)
  Homologues of aminocyclopropane carboxylate synthase (LOC_OS04G48850.1) = any of Cla014652, Cla006634
  Homologues of aminocyclopropane carboxylase synthase (LOC_OS03G51740.1) = any of Cla000483, Cla014057
Next: step 3
Leads on, in another pathway, to: Methylthioadenosine nucleosidase

Step 3. 1-aminocyclopropane-1-carboxylate oxidase
Reaction: 1-aminocyclopropane-1-carboxylate + AscH- + O2 -> CO2 + H2O + L-dehydro-ascorbate + ethylene + HCN
Takes place in: cytosol
Catalysed by: Homologues of 1-aminocyclopropane-1-carboxylate oxidase protein (LOC_OS09G27820.1), 1-aminocyclopropane-1-carboxylate oxidase activity (EC 1.14.17.4)
Where:
  AscH- = L-ascorbate
  ethylene = ethene
  HCN = hydrogen cyanide
  Homologues of 1-aminocyclopropane-1-carboxylate oxidase protein (LOC_OS09G27820.1) = any of Cla013516, Cla016287, Cla014414

Members (11): Cla000483, Cla006634, Cla011230, Cla013516, Cla014057, Cla014414, Cla014652, Cla015190, Cla016287, Cla017324, Cla018320

Pathway: Ethylene biosynthesis from methionine
Plant Reactome R-CLA-1119334; GO: ethylene biosynthetic process (GO:0009693)

Part of: Ethylene biosynthesis and signaling